Organism: Echinochloa crus-galli

Inferred computationally, by protein orthology, from the curated rice pathway; names of forms and residue numbers follow that pathway's proteins.

Steps (the source gives no order):

(1) indole-3-acetyl-ala+H2O->indole-3-acetate+L-alanine
Equation: indole-3-acetyl-ala + H2O -> IAA + L-Ala
Compartment: cytosol
Enzyme or catalyst: IAA-amino acid hydrolase, hydrolase activity, acting on carbon-nitrogen (but not peptide) bonds, in linear amides (EC 3.5.1)
Where:
  indole-3-acetyl-ala = N-(indole-3-acetyl)-L-alanine
  IAA = indole-3-acetic acid
  L-Ala = L-alanine zwitterion
  IAA-amino acid hydrolase = any of Homologues of IAA-amino acid hydrolase ILR1-like 1, Homologues of IAA-amino acid hydrolase ILR1-like 5, Homologues of IAA-amino acid hydrolase ILR1-like 6, Homologues of IAA-amino acid hydrolase ILR1-like 7
  Homologues of IAA-amino acid hydrolase ILR1-like 1 = any of scaffold46.150, scaffold86.46
  Homologues of IAA-amino acid hydrolase ILR1-like 5 = any of scaffold49.682, scaffold309.8, scaffold200.79
  Homologues of IAA-amino acid hydrolase ILR1-like 6 = any of scaffold60.300, scaffold296.103, scaffold9.803
  Homologues of IAA-amino acid hydrolase ILR1-like 7 = any of scaffold23.276, scaffold28.70

(2) indole-3-acetyl-leu+H2O->indole-3-acetate+L-leucine
Equation: indole-3-acetyl-leu + H2O -> L-Leu + IAA
Compartment: cytosol
Where:
  indole-3-acetyl-leu = N-(indole-3-acetyl)-L-leucine
  L-Leu = L-leucine zwitterion

Genes (10): scaffold200.79, scaffold23.276, scaffold28.70, scaffold296.103, scaffold309.8, scaffold46.150, scaffold49.682, scaffold60.300, scaffold86.46, scaffold9.803

Name of the pathway: IAA biosynthesis II
Plant Reactome R-ECG-1119580; GO: indoleacetic acid conjugate metabolic process (GO:0033473)

Part of: Hormone signaling, transport, and metabolism